# External stimuli response > gravity > sensing and signalling

Organism: Citrus clementina
Source: MapMan bin assignment (PLAZA 5.0)

External stimuli response > gravity > sensing and signalling > ubiquitin protein ligase (SGR9) (1):
LOC18038239

External stimuli response > gravity > sensing and signalling > signalling protein factor (LAZY) (4):
Ciclev10010597m.g LOC18036509 LOC18043293 LOC18052962

External stimuli response > gravity > sensing and signalling > regulatory protein factor (RLD) (1):
LOC18043183

External stimuli response > gravity > sensing and signalling > transcription factor (SHR) (2):
LOC18048780, LOC18037577

External stimuli response > gravity > sensing and signalling > transcription factor (SCR) (1):
- LOC18039780 (protein SCARECROW)

External stimuli response > gravity > sensing and signalling > signalling protein factor (ARG1) (2):
LOC18043421, LOC18050820

Identifier: 26.3.1
Parent bin: External stimuli response > gravity
Child terms with annotated genes: External stimuli response > gravity > sensing and signalling > ubiquitin protein ligase (SGR9) (1); External stimuli response > gravity > sensing and signalling > signalling protein factor (LAZY) (4); External stimuli response > gravity > sensing and signalling > regulatory protein factor (RLD) (1); External stimuli response > gravity > sensing and signalling > transcription factor (SHR) (2); External stimuli response > gravity > sensing and signalling > transcription factor (SCR) (1); External stimuli response > gravity > sensing and signalling > signalling protein factor (ARG1) (2)
